Organism: Chondrus crispus
Source: MapMan bin assignment (Mercator4 X4, Ensembl Plants 39)

Genes assigned to this bin (1):
- CHC_T00003864001 (hypothetical protein)

MapMan bin: Amino acid metabolism > biosynthesis > aspartate family > aspartate-derived amino acids > isoleucine > valine/leucine/isoleucine aminotransferase
Identifier: 4.1.2.2.8.6
Parent bin: Amino acid metabolism > biosynthesis > aspartate family > aspartate-derived amino acids > isoleucine
